Organism: Triticum dicoccoides
Source: MapMan bin assignment (PLAZA 5.0)

Genes assigned to this bin (6):
LOC119329538 LOC119336931 TRIDC6AG026100 TRIDC6AG026730 TRIDC6BG032360 TRIDC6BG032740

MapMan bin: Chromatin organisation > post-translational histone modification > histone deacetylation > HD1 histone deacetylase family > class-I histone deacetylase activities > SNL-HDA19 histone deacetylase complex > deacetylase component HDA19
Identifier: 12.3.2.1.1.2.1
Parent bin: Chromatin organisation > post-translational histone modification > histone deacetylation > HD1 histone deacetylase family > class-I histone deacetylase activities > SNL-HDA19 histone deacetylase complex
